A KEGG organism pathway
Organism: Corynebacterium variabile (Prokaryotes > Bacteria > Actinomycetota > Corynebacterium)
The steps and any description are KEGG's general ones. This genome's genes are matched to them by orthology.

Reaction sequence 1:
(1) Pyruvate => (S)-2-Acetolactate. (S)-2-Acetolactate + CO2 <=> 2 Pyruvate (R00226, EC 2.2.1.6). Catalysed by acetolactate synthase I/II/III large subunit: ilvB (CVAR_1781); acetolactate synthase I/III small subunit: ilvN (CVAR_1780).
(2) (S)-2-Acetolactate <=> 3-Hydroxy-3-methyl-2-oxobutanoic acid (R05071, EC 1.1.1.86). Catalysed by ketol-acid reductoisomerase: ilvC (CVAR_1779).
(3) 3-Hydroxy-3-methyl-2-oxobutanoic acid <=> (R)-2,3-Dihydroxy-3-methylbutanoate. (R)-2,3-Dihydroxy-3-methylbutanoate + NADP+ <=> 3-Hydroxy-3-methyl-2-oxobutanoic acid + NADPH + H+ (R04440, EC 1.1.1.86). Catalysed by ketol-acid reductoisomerase: ilvC.
* Alternative to steps 2-3: (S)-2-Acetolactate => (R)-2,3-Dihydroxy-3-methylbutanoate. (R)-2,3-Dihydroxy-3-methylbutanoate + NADP+ <=> (S)-2-Acetolactate + NADPH + H+ (R04439, EC 1.1.1.86). Catalysed by ketol-acid reductoisomerase: ilvC.
(4) (R)-2,3-Dihydroxy-3-methylbutanoate => 3-Methyl-2-oxobutanoic acid. (R)-2,3-Dihydroxy-3-methylbutanoate <=> 3-Methyl-2-oxobutanoic acid + H2O (R04441, EC 4.2.1.9). Catalysed by dihydroxy-acid dehydratase: ilvD (CVAR_1784).
(5) 3-Methyl-2-oxobutanoic acid => L-Valine. L-Valine + 2-Oxoglutarate <=> 3-Methyl-2-oxobutanoic acid + L-Glutamate (R01214, EC 2.6.1.42). Catalysed by branched-chain amino acid aminotransferase: ilvE (CVAR_1125).
(6) New starting compound: 2-Oxobutanoate => (S)-2-Aceto-2-hydroxybutanoate. Pyruvate + 2-Oxobutanoate <=> (S)-2-Aceto-2-hydroxybutanoate + CO2 (R08648, EC 2.2.1.6). Catalysed by acetolactate synthase I/II/III large subunit: ilvB; acetolactate synthase I/III small subunit: ilvN.
(7) (S)-2-Aceto-2-hydroxybutanoate <=> (R)-3-Hydroxy-3-methyl-2-oxopentanoate (R05069, EC 1.1.1.86). Catalysed by ketol-acid reductoisomerase: ilvC.
(8) (R)-3-Hydroxy-3-methyl-2-oxopentanoate <=> (R)-2,3-Dihydroxy-3-methylpentanoate. (R)-2,3-Dihydroxy-3-methylpentanoate + NADP+ <=> (R)-3-Hydroxy-3-methyl-2-oxopentanoate + NADPH + H+ (R05068, EC 1.1.1.86). Catalysed by ketol-acid reductoisomerase: ilvC.
(9) (R)-2,3-Dihydroxy-3-methylpentanoate => (S)-3-Methyl-2-oxopentanoic acid. (R)-2,3-Dihydroxy-3-methylpentanoate <=> (S)-3-Methyl-2-oxopentanoic acid + H2O (R05070, EC 4.2.1.9). Catalysed by dihydroxy-acid dehydratase: ilvD.
(10) (S)-3-Methyl-2-oxopentanoic acid => L-Isoleucine. L-Isoleucine + 2-Oxoglutarate <=> (S)-3-Methyl-2-oxopentanoic acid + L-Glutamate (R02199, EC 2.6.1.42). Catalysed by branched-chain amino acid aminotransferase: ilvE.

Reaction sequence 2:
(1) 3-Methyl-2-oxobutanoic acid + Acetyl-CoA => alpha-Isopropylmalate. alpha-Isopropylmalate + CoA <=> Acetyl-CoA + 3-Methyl-2-oxobutanoic acid + H2O (R01213, EC 2.3.3.13). Catalysed by 2-isopropylmalate synthase: leuA (CVAR_2506).
(2) alpha-Isopropylmalate <=> (2R,3S)-3-Isopropylmalate. alpha-Isopropylmalate <=> 2-Isopropylmaleate + H2O (R03968, EC 4.2.1.33). Catalysed by 3-isopropylmalate/(R)-2-methylmalate dehydratase large subunit: leuC (CVAR_1750); 3-isopropylmalate/(R)-2-methylmalate dehydratase small subunit: leuD (CVAR_1749). Then: (2R,3S)-3-Isopropylmalate <=> 2-Isopropylmaleate + H2O (R04001, EC 4.2.1.33). Catalysed by 3-isopropylmalate/(R)-2-methylmalate dehydratase large subunit: leuC; 3-isopropylmalate/(R)-2-methylmalate dehydratase small subunit: leuD.
(3) (2R,3S)-3-Isopropylmalate => 4-Methyl-2-oxopentanoate. (2R,3S)-3-Isopropylmalate + NAD+ <=> (2S)-2-Isopropyl-3-oxosuccinate + NADH + H+ (R04426, EC 1.1.1.85). Catalysed by 3-isopropylmalate dehydrogenase: CVAR_1228, leuB (CVAR_1770). Then: 4-Methyl-2-oxopentanoate + CO2 <=> (2S)-2-Isopropyl-3-oxosuccinate (R01652). Non-enzymatic.

Reaction sequence 3 (genes listed for only part of it):
(1) Pyruvate => (R)-2-Methylmalate. Reaction R07399. No gene is listed for this step.
(2) (R)-2-Methylmalate => 2-Methylmaleate. (R)-2-Methylmalate <=> 2-Methylmaleate + H2O (R03896, EC 4.2.1.35). Catalysed by 3-isopropylmalate/(R)-2-methylmalate dehydratase large subunit: leuC; 3-isopropylmalate/(R)-2-methylmalate dehydratase small subunit: leuD.
(3) 2-Methylmaleate => D-erythro-3-Methylmalate. 2-Methylmaleate + H2O <=> D-erythro-3-Methylmalate (R03898, EC 4.2.1.35). Catalysed by 3-isopropylmalate/(R)-2-methylmalate dehydratase large subunit: leuC; 3-isopropylmalate/(R)-2-methylmalate dehydratase small subunit: leuD.
(4) D-erythro-3-Methylmalate => 2-Oxobutanoate. 2-Oxobutanoate + CO2 + NADH + H+ <=> D-erythro-3-Methylmalate + NAD+ (R00994, EC 1.1.1.85). Catalysed by 3-isopropylmalate dehydrogenase: CVAR_1228, leuB.

Further reactions:
* L-Threonine => 2-Oxobutanoate. L-Threonine <=> 2-Oxobutanoate + Ammonia (R00996, EC 4.3.1.19). Catalysed by threonine dehydratase: ilvA (CVAR_1803).
* 3-Methyl-2-oxobutanoic acid <=> L-Valine. L-Valine + Pyruvate <=> 3-Methyl-2-oxobutanoic acid + L-Alanine (R01215, EC 2.6.1.66). Catalysed by alanine-synthesizing transaminase: alaT (CVAR_0328), CVAR_1326.
* L-Leucine <=> 4-Methyl-2-oxopentanoate. L-Leucine + 2-Oxoglutarate <=> 4-Methyl-2-oxopentanoate + L-Glutamate (R01090, EC 2.6.1.42). Catalysed by branched-chain amino acid aminotransferase: ilvE.

This pathway is Valine, leucine and isoleucine biosynthesis - Corynebacterium variabile.
KEGG pathway cva00290
Class: Metabolism > Amino acid metabolism

Modules complete in this genome:
* Valine/isoleucine biosynthesis, pyruvate => valine / 2-oxobutanoate => isoleucine (M00019)
* Isoleucine biosynthesis, threonine => 2-oxobutanoate => isoleucine (M00570)
* Leucine biosynthesis, 2-oxoisovalerate => 2-oxoisocaproate (M00432)
